# RNA processing > organelle machinery > post-transcriptional gene expression regulation > plastidial mRNA processing factor (DG1)

Organism: Cardamine hirsuta
Source: MapMan bin assignment (PLAZA 5.0)

Genes assigned to this bin (1):
- CARHR280020

Identifier: 16.11.5.11
Parent bin: RNA processing > organelle machinery > post-transcriptional gene expression regulation
